Organism: Cupriavidus nantongensis. Proteins placed by automatic annotation (unreviewed entries).

Sub-pathway: glutathione from L-cysteine and L-glutamate
Step 2 of 2: glutathione synthase (EC 6.3.2.3). Genes: gshB (A2G96_02725, A0A142JF79)
  gamma-L-glutamyl-L-cysteine + glycine + ATP = glutathione + ADP + phosphate + H(+) [RHEA:13557]

Pathway: glutathione biosynthesis (sulfur metabolism) in Cupriavidus nantongensis.
